A KEGG organism pathway
Organism: Gigantopelta aegis (peltospirid snail) (Eukaryotes > Animals > other Protostomes > Mollusks)
Projected from a reference pathway through KEGG orthologs, so not all of it need apply to this organism.

[Interactions and regulation (reference wiring, genes placed by orthology)]
* 121380759 [ZNF143_76] binds 121369156 [HCFC1].
* 121369156 [HCFC1] induces expression of 121373901 [MMACHC]/121375291 [MMACHC].
* 121369006 [MMAB] activates Cob(II)alamin by binding.
* Cobamide coenzyme activates 121382328 [MUT].
* Cobamide coenzyme binds 121375335 [MMAA].
* 121375335 [MMAA] binds 121382328 [MUT].
* Hydroxocobalamin/Cyanocobalamin/Methylcobalamin activates 121373901 [MMACHC]/121375291 [MMACHC] by binding.
* Cob(II)alamin binds 121380992 [MMADHC].
* Cob(II)alamin activates 121380992 [MMADHC] by binding.
* 121380992 [MMADHC] changes state to Cob(II)alamin.
* [Methionine synthase]-cob(II)alamin activates 121385605 [MTRR] by binding.

[Genes]
* 121371408: methionine synthase-like isoform X1 [K00548; EC 2.1.1.13]
* 121385605: methionine synthase reductase-like [K00597; EC 1.16.1.8]
* 121369006: corrinoid adenosyltransferase-like [K00798; EC 2.5.1.17]
* 121382328: LOW QUALITY PROTEIN: methylmalonyl-CoA mutase, mitochondrial-like [K01847; EC 5.4.99.2]
* 121371253: lysosomal cobalamin transporter ABCD4-like [K05678; EC 7.6.2.8]
* 121375335: GTPase [K07588; EC 3.6.5.-]
* 121374181: peroxiredoxin-like isoform X1 [K13279; EC 1.11.1.24]
* 121374148: probable lysosomal cobalamin transporter [K14617]
* 121373901: cyanocobalamin reductase / alkylcobalamin dealkylase-like [K14618; EC 1.16.1.6, 2.5.1.151]
* 121375291: cyanocobalamin reductase / alkylcobalamin dealkylase-like isoform X1 [K14618; EC 1.16.1.6, 2.5.1.151]
* 121369156: host cell factor 1-like isoform X1 [K14966]
* 121380759: zinc finger protein 143/76 [K20828]
* 121380992: cobalamin trafficking protein CblD [K26006]

This pathway is Cobalamin transport and metabolism - Gigantopelta aegis (peltospirid snail).
KEGG pathway gae04980
Class: Organismal Systems > Digestive system
